Coenzyme A biosynthesis in Hallella mizrahii

Class: Cofactor biosynthesis. Proteins placed by automatic annotation (unreviewed entries).

Sub-pathway: CoA from (R)-pantothenate
Step 3 of 5: phosphopantothenoylcysteine decarboxylase (EC 4.1.1.36); phosphopantothenate--cysteine ligase (CTP) (EC 6.3.2.5). Genes: coaBC (FYJ73_12495, A0A7K0KHQ0)
  N-[(R)-4-phosphopantothenoyl]-L-cysteine + H(+) = (R)-4'-phosphopantetheine + CO2 [RHEA:16793]
  (R)-4'-phosphopantothenate + L-cysteine + CTP = N-[(R)-4-phosphopantothenoyl]-L-cysteine + CMP + diphosphate + H(+) [RHEA:19397]
Step 4 of 5: pantetheine-phosphate adenylyltransferase (EC 2.7.7.3). Genes: coaD (FYJ73_06410, A0A7K0KEE1)
  (R)-4'-phosphopantetheine + ATP + H(+) = 3'-dephospho-CoA + diphosphate [RHEA:19801]
Step 5 of 5: dephospho-CoA kinase (EC 2.7.1.24). Genes: coaE (FYJ73_01865, A0A7K0KBX1)
  3'-dephospho-CoA + ATP = ADP + CoA + H(+) [RHEA:18245]
